L-proline degradation into L-glutamate in Owenia fusiformis

Class: Amino-acid degradation. Proteins placed by automatic annotation (unreviewed entries).

Sub-pathway: L-glutamate from L-proline
Step 2 of 2: L-glutamate gamma-semialdehyde dehydrogenase (EC 1.2.1.88). Genes: OFUS_LOCUS406 (A0A8J1YBD8)
  L-glutamate 5-semialdehyde + NAD(+) + H2O = L-glutamate + NADH + 2 H(+) [RHEA:30235]
